# Protein modification > phosphorylation > protein serine/threonine phosphatase superfamily > PPP Fe-Zn-dependent phosphatase families > PP7-class phosphatase

Organism: Elaeis guineensis
Source: MapMan bin assignment (PLAZA 5.0)

Genes assigned to this bin (1):
- p5.00_sc00004_p0068

Identifier: 18.4.25.1.6
Parent bin: Protein modification > phosphorylation > protein serine/threonine phosphatase superfamily > PPP Fe-Zn-dependent phosphatase families
